chitin degradation III (carnivorous plants)

Organism: Capsicum annuum
Source: CannuumCyc enzyme list, placed on PMN pathways by enzyme name (computationally predicted pathway/genome database)

Identifier: PWY-6814
Pathway class: Chitin Degradation
Evidence in the reference record: computational

Summary (from the reference record of this pathway):
A few plants have specialized their physiology to consume and digest insects as a source of nutrients [PMID 20009546]. There are several species of such carnivorous plants, Nepenthes popularly known as the pitcher plant is one such plant. The pitchers are specialized morphological adaptations geared to trap, retain and digest insects [PMID 21135573]. The pitcher contains fluids rich in digestive enzymes and is highly acidic. Studies have shown that, when a prey is trapped, the pH in the picther fluid drops. This is considered a significant step for digestion and absorption of prey-derived nutrients. The lowering of pH or acidification is brought about by proton-pumps. In this study [PMID 11525511], three kinds of pumps were identified which are spatially distributed in the pitchers. Plasma-membrane (PM) H+-ATPase gene, NaPHA3, was considerably higher in the pitchers followed by the putative vacuolar H+-ATPase gene, NaVHA1, or the putative vacuolar H+-pyrophosphatase gene, NaV-HP1. Expression analysis showed that PM H+-ATPase gene, Na-PHA1, was seen in the head cells of digestive glands in the lower part of pitchers, where proton extrusion may occur [PMID 11525511]. Several other enzymes are reported in the pitcher fluids such as beta-D-xylosidase, beta-1,3-glucanase and chitinases. The exact sequence of biochemical digestion of prey is yet to be elucidated, here we have shown a metabolic cluster of reactions that have been characterized so far: a) proton pumps, and b) chitinases from pitchers of Nepenthes [PMID 18183948]. The chitinases are essential for the degradation of the hard chitin exteriors of the insect preys.

Steps:
1. chitin + H2O => 2 chitodextrin (EC 3.2.1.14; 3.2.1.14-RXN)
   enzyme: endochitinase, encoded by CA10g09850, CA10g09860, CA11g13780, CA11g13790, CA12g08860, CA12g09020, CA08g15980, CA02g21020, CA02g21050, CA00g51890, CA00g54030, CA01g15470, CA00g57680, CA00g57690, CA01g20040, CA00g61200, CA00g75170, CA00g78370, CA00g97030, CA00g99000, CA04g08220, CA04g14160, CA06g08030, CA07g02290, CA07g02360, CA07g02410, CA07g02420, CA07g02440, CA07g02460, CA07g02470, CA07g09480, CA07g13240, CA08g07860, CA08g07870, CA09g07340

Genes (35): CA10g09850, CA10g09860, CA11g13780, CA11g13790, CA12g08860, CA12g09020, CA08g15980, CA02g21020, CA02g21050, CA00g51890, CA00g54030, CA01g15470, CA00g57680, CA00g57690, CA01g20040, CA00g61200, CA00g75170, CA00g78370, CA00g97030, CA00g99000, CA04g08220, CA04g14160, CA06g08030, CA07g02290, CA07g02360, CA07g02410, CA07g02420, CA07g02440, CA07g02460, CA07g02470, CA07g09480, CA07g13240, CA08g07860, CA08g07870, CA09g07340
